MapMan bin: External stimuli response > symbiont > common symbiotic signalling pathway (CSSP) > NSP1-NSP2 nodulation initiation complex
Species: Glycine max
Database: MapMan bin assignment (MapMan store resource 533)
Identifier: 26.10.1.6
Parent bin: External stimuli response > symbiont > common symbiotic signalling pathway (CSSP)
Child terms with annotated genes: External stimuli response > symbiont > common symbiotic signalling pathway (CSSP) > NSP1-NSP2 nodulation initiation complex > component NSP1 (2); External stimuli response > symbiont > common symbiotic signalling pathway (CSSP) > NSP1-NSP2 nodulation initiation complex > component NSP2 (3)

External stimuli response > symbiont > common symbiotic signalling pathway (CSSP) > NSP1-NSP2 nodulation initiation complex > component NSP1 (2):
NSP1, LOC100810818

External stimuli response > symbiont > common symbiotic signalling pathway (CSSP) > NSP1-NSP2 nodulation initiation complex > component NSP2 (3):
- LOC100782300 (protein NODULATION SIGNALING PATHWAY 2)
- NSP2 (protein NODULATION SIGNALING PATHWAY 2)
- LOC100816317 (protein NODULATION SIGNALING PATHWAY 2)
